EMBL GEMs Teredinibacter turnerae T7901: PHAs Metabolism
Organism: Teredinibacter turnerae T7901
24 reactions and 2 genes.
The model file names no subsystems; reactions are grouped by the subsystem or pathway that their identifiers have in BiGG, VMH, KEGG or MetaCyc, so a group may be only a fragment of its pathway.

- (R)-3-Hydroxydecanoyl-[acyl-carrier protein] + CoA <=> Acyl carrier protein + (R)-Hydroxydecanoyl-CoA in the cytosol. 3 Hydroxyacyl ACPCoA Transacylase, no gene assigned.
- (R)-3-Hydroxydodecanoyl-[acyl-carrier protein] + CoA <=> Acyl carrier protein + (R)-3-Hydroxydodecanoyl-CoA in the cytosol. 3 Hydroxyacyl ACPCoA Transacylase, no gene assigned.
- (R)-3-Hydroxytetradecanoyl-[acyl-carrier protein] + CoA <=> Acyl carrier protein + (R)-3-hydroxytetradecanoyl-coa in the cytosol. 3 Hydroxyacyl ACPCoA Transacylase, no gene assigned.
- (R)-3-Hydroxyhexanoyl-[acyl-carrier protein] + CoA <=> Acyl carrier protein + (R)-Hydroxyhexanoyl-CoA in the cytosol. 3 Hydroxyacyl ACPCoA Transacylase, no gene assigned.
- (R)-3-Hydroxyoctanoyl-[acyl-carrier protein] + CoA <=> Acyl carrier protein + (R)-Hydroxyoctanoyl-CoA in the cytosol. 3 Hydroxyacyl ACPCoA Transacylase, no gene assigned.
- (R)-Hydroxyoctanoyl-CoA + Medium-chain length Polyhydroxyalkanoate growing. => CoA + C8:0-Medium-chain length Polyhydroxyalkanoate. in the cytosol. PHAPC80, encoded by WP_041590420.1.
- CoA + C8:0-Medium-chain length Polyhydroxyalkanoate. => (R)-Hydroxyoctanoyl-CoA + Medium-chain length Polyhydroxyalkanoate growing. in the cytosol. DPHAPC80, no gene assigned.
- 3-Oxooctanoyl-CoA + H+ + NADPH <=> NADP+ + (R)-Hydroxyoctanoyl-CoA in the cytosol. 3R  3 Hydroxyacyl CoANADP oxidoreductase (EC 1.1.1.36), encoded by WP_015820137.1.
- (R)-Hydroxydecanoyl-CoA + Medium-chain length Polyhydroxyalkanoate growing. => CoA + C10:0-Medium-chain length Polyhydroxyalkanoate. in the cytosol. PHAPC100, encoded by WP_041590420.1.
- CoA + C10:0-Medium-chain length Polyhydroxyalkanoate. => (R)-Hydroxydecanoyl-CoA + Medium-chain length Polyhydroxyalkanoate growing. in the cytosol. DPHAPC100, no gene assigned.
- 3-Oxodecanoyl-CoA + H+ + NADPH <=> NADP+ + (R)-Hydroxydecanoyl-CoA in the cytosol. 3R  3 Hydroxyacyl CoANADP oxidoreductase (EC 1.1.1.36), encoded by WP_015820137.1.
- (R)-3-Hydroxydodecanoyl-CoA + Medium-chain length Polyhydroxyalkanoate growing. => CoA + C12:0-Medium-chain length Polyhydroxyalkanoate. in the cytosol. PHAPC120, encoded by WP_041590420.1.
- CoA + C12:0-Medium-chain length Polyhydroxyalkanoate. => (R)-3-Hydroxydodecanoyl-CoA + Medium-chain length Polyhydroxyalkanoate growing. in the cytosol. DPHAPC120, no gene assigned.
- 3-Oxododecanoyl-CoA + H+ + NADPH <=> NADP+ + (R)-3-Hydroxydodecanoyl-CoA in the cytosol. R  Hydroxyacyl CoANADP oxidoreductase, encoded by WP_015820137.1.
- (R)-Hydroxydodecanoyl-5-en-CoA + Medium-chain length Polyhydroxyalkanoate growing. => CoA + C12:1-Medium-chain length Polyhydroxyalkanoate. in the cytosol. PHAPC121, encoded by WP_041590420.1.
- CoA + C12:1-Medium-chain length Polyhydroxyalkanoate. => (R)-Hydroxydodecanoyl-5-en-CoA + Medium-chain length Polyhydroxyalkanoate growing. in the cytosol. DPHAPC121, no gene assigned.
- (R)-3-hydroxytetradecanoyl-coa + Medium-chain length Polyhydroxyalkanoate growing. => CoA + C14:0-Medium-chain length Polyhydroxyalkanoate. in the cytosol. PHAPC140, encoded by WP_041590420.1.
- CoA + C14:0-Medium-chain length Polyhydroxyalkanoate. => (R)-3-hydroxytetradecanoyl-coa + Medium-chain length Polyhydroxyalkanoate growing. in the cytosol. DPHAPC140, no gene assigned.
- 3-Oxotetradecanoyl-CoA + H+ + NADPH <=> NADP+ + (R)-3-hydroxytetradecanoyl-coa in the cytosol. 3R  3 Hydroxyacyl CoANADP oxidoreductase (EC 1.1.1.36), encoded by WP_015820137.1.
- (R)-3-hydroxy-cis-myristol-7-eoyl-CoA + Medium-chain length Polyhydroxyalkanoate growing. => CoA + C14:1-Medium-chain length Polyhydroxyalkanoate. in the cytosol. PHAPC141, encoded by WP_041590420.1.
- CoA + C14:1-Medium-chain length Polyhydroxyalkanoate. => (R)-3-hydroxy-cis-myristol-7-eoyl-CoA + Medium-chain length Polyhydroxyalkanoate growing. in the cytosol. DPHAPC141, no gene assigned.
- (R)-Hydroxyhexanoyl-CoA + Medium-chain length Polyhydroxyalkanoate growing. => CoA + C6:0-Medium-chain length Polyhydroxyalkanoate in the cytosol. PHAPC60, encoded by WP_041590420.1.
- CoA + C6:0-Medium-chain length Polyhydroxyalkanoate => (R)-Hydroxyhexanoyl-CoA + Medium-chain length Polyhydroxyalkanoate growing. in the cytosol. DPHAPC60, no gene assigned.
- 3-Oxohexanoyl-CoA + H+ + NADPH <=> NADP+ + (R)-Hydroxyhexanoyl-CoA in the cytosol. 3R  3 Hydroxyacyl CoANADP oxidoreductase (EC 1.1.1.36), encoded by WP_015820137.1.